# Autophagy - animal - Microcebus murinus (gray mouse lemur)
KEGG pathway mmur04140
Organism: Microcebus murinus (gray mouse lemur) (Eukaryotes > Animals > Mammals > Primates)
Genes are placed on KEGG's reference pathway by orthology. The organism may not use every step.
Class: Cellular Processes > Transport and catabolism

Autophagy (or macroautophagy) is a cellular catabolic pathway involving in protein degradation, organelle turnover, and non-selective breakdown of cytoplasmic components, which is evolutionarily conserved among eukaryotes and exquisitely regulated. This progress initiates with production of the autophagosome, a double-membrane intracellular structure of reticular origin that engulfs cytoplasmic contents and ultimately fuses with lysosomes for cargo degradation. Autophagy is regulated in response to extra- or intracellular stress and signals such as starvation, growth factor deprivation and ER stress. Constitutive level of autophagy plays an important role in cellular homeostasis and maintains quality control of essential cellular components.

Interactions and regulation (reference wiring, genes placed by orthology)
- Key: -> activation, -| inhibition, => induced expression, =| repressed expression, --- binding, -+- dissociation, ..> indirect effect, -/- lost interaction, ... state change.
- the complex of IGF1R + INS -> IRS1 group (IRS1, IRS2, IRS4, 105868385 [IRS3])
- the complex of IGF1R + INS -> HRAS group (HRAS, KRAS, NRAS, MRAS, RRAS, RRAS2) (indirect effect)
- IRS1 group -> PIK3CA group (PIK3CA, PIK3CB, PIK3CD, PIK3R2, PIK3R3, PIK3R1)
- PIK3CA group -> Phosphatidylinositol-3,4,5-trisphosphate (phosphorylation)
- Phosphatidylinositol-3,4,5-trisphosphate -> PDPK1
- PDPK1 -> AKT1/AKT3/AKT2 (phosphorylation)
- AKT1/AKT3/AKT2 -| the complex of TSC2 + TSC1 (phosphorylation)
- the complex of TSC2 + TSC1 -| RHEB
- RHEB -> the complex of RPTOR + DEPTOR + MTOR + AKT1S1 + MLST8
- the complex of RPTOR + DEPTOR + MTOR + AKT1S1 + MLST8 -> IGBP1; RPS6KB2/RPS6KB1
- the complex of RPTOR + DEPTOR + MTOR + AKT1S1 + MLST8 -| ULK1/ULK2; ATG13 (phosphorylation)
- RPS6KB2/RPS6KB1 -| IRS1 group (indirect effect)
- IGBP1 -> PPP2CA/PPP2CB
- PPP2CA/PPP2CB -| ULK1/ULK2 (dephosphorylation)
- ULK1/ULK2 -> ATG2A/ATG2B; RB1CC1; ATG13; BECN1; AMBRA1; SMCR8 (phosphorylation)
- ULK1/ULK2 -> ATG14
- ULK1/ULK2 --- ATG101
- ATG13 -> ATG9A/ATG9B; ATG14; VMP1
- ATG13 --- RB1CC1; ATG101
- RB1CC1 -> ATG16L1/ATG16L2
- VMP1 -> BECN1
- BECN1 -> NRBF2; PIK3C3
- NRBF2 -> PIK3C3
- PIK3C3 -> 1-Phosphatidyl-D-myo-inositol (phosphorylation)
- ATG14 -> NRBF2
- ATG14 --- BECN1
- ATG2A/ATG2B --- WIPI1 group (WIPI1, WIPI2, WDR45, WDR45B)
- WIPI1 group -> ATG16L1/ATG16L2
- AMBRA1 -> BECN1 (phosphorylation)
- AMBRA1 -> TRAF6
- TRAF6 -> ULK1/ULK2 (ubiquitination)
- HRAS group -> PDPK1 (indirect effect)
- HRAS group -> RAF1
- RAF1 -> MAP2K1/MAP2K2 (phosphorylation)
- MAP2K1/MAP2K2 -> MAPK6/MAPK3/MAPK1 (phosphorylation)
- MAPK6/MAPK3/MAPK1 -> the complex of TSC2 + TSC1 (phosphorylation)
- PTEN/105857697 [PTEN] -| Phosphatidylinositol-3,4,5-trisphosphate (dephosphorylation)
- DEPTOR -| MTOR
- the complex of TBK1 + TANK -> SMCR8 (phosphorylation)
- the complex of C9orf72 + WDR41 + SMCR8 -> RAB8A/RAB39B
- RAB8A/RAB39B --- GDP
- RAB8A/RAB39B --- GTP
- RAB8A/RAB39B -> SQSTM1
- RAB1A -> C9orf72
- C9orf72 --- ULK1/ULK2; ATG13; RB1CC1
- HIF1A -> DDIT4; BNIP3 (indirect effect)
- BNIP3 -| RHEB; the complex of BCL2 + BCL2L1/105867140 [BCL2L1]/105870495 [BCL2L1]
- the complex of BCL2 + BCL2L1/105867140 [BCL2L1]/105870495 [BCL2L1] -| BECN1
- DDIT4 -> the complex of TSC2 + TSC1
- PRKCD -> MAPK8/MAPK10/MAPK9
- MAPK8/MAPK10/MAPK9 -| the complex of BCL2 + BCL2L1/105867140 [BCL2L1]/105870495 [BCL2L1] (phosphorylation)
- the complex of RRAGB/RRAGA + RRAGD/RRAGC -> the complex of RPTOR + DEPTOR + MTOR + AKT1S1 + MLST8
- MLST8 --- MTOR
- STK11 -> PRKAA1/PRKAA2 (phosphorylation)
- PRKAA1/PRKAA2 -> the complex of TSC2 + TSC1 (phosphorylation)
- PRKAA1/PRKAA2 -| RPTOR (phosphorylation)
- RPTOR --- MTOR
- CAMKK2 -> PRKAA1/PRKAA2 (phosphorylation)
- MAP3K7 -> PRKAA1/PRKAA2 (phosphorylation)
- PRKACB/PRKACA -| PRKAA1/PRKAA2; ULK1/ULK2; ATG13; GABARAPL1 group (GABARAPL1, GABARAPL2, GABARAP, MAP1LC3B, MAP1LC3C, MAP1LC3A, 105863722 [MAP1LC]) (phosphorylation)
- PRKACB/PRKACA -> AKT1S1 (phosphorylation)
- AKT1S1 -| MTOR; RPTOR
- ITPR1 -| BECN1
- TP53INP2 -> VMP1; GABARAPL1 group
- STX17 -> ATG14
- SUPT20H/105882308 [SUPT20H] -> ATG9A/ATG9B
- SH3GLB1 -> UVRAG; ATG9A/ATG9B
- UVRAG -| ATG14 (indirect effect)
- UVRAG -> RUBCN; BECN1
- RUBCN -| PIK3C3 (indirect effect)
- ERN1 -> MAPK8/MAPK10/MAPK9 (indirect effect)
- EIF2AK3 phosphorylates EIF2S1
- EIF2AK4 phosphorylates EIF2S1
- DAPK1/DAPK2/DAPK3 -> BECN1 (phosphorylation)
- BAD -| the complex of BCL2 + BCL2L1/105867140 [BCL2L1]/105870495 [BCL2L1]
- HMGB1/105875612 [HMGB1] -> BECN1
- PIK3R4 -> PIK3C3
- MTMR3/MTMR4 -| 1-Phosphatidyl-1D-myo-inositol 3-phosphate (dephosphorylation)
- 1-Phosphatidyl-1D-myo-inositol 3-phosphate -> WIPI1 group; ZFYVE1
- MTMR14 -| 1-Phosphatidyl-1D-myo-inositol 3-phosphate (dephosphorylation)
- ATG7 -> ATG12; GABARAPL1 group
- ATG12 --- ATG5
- ATG10 -> ATG12
- ATG16L1/ATG16L2 --- the complex of ATG5 + ATG12
- RAB33B -> ATG16L1/ATG16L2
- the complex of ATG12 + ATG5 + ATG16L1/ATG16L2 -> ATG3
- the complex of ATG12 + ATG5 + ATG16L1/ATG16L2 -> GABARAPL1 group (indirect effect)
- ATG3 -> GABARAPL1 group
- PRKCQ -> GABARAPL1 group (indirect effect)
- ATG4A group (ATG4A, ATG4B, ATG4C, ATG4D) -> GABARAPL1 group
- CFLAR -| ATG3
- Phosphatidylethanolamine --- GABARAPL1 group
- GABARAPL1 group --- SQSTM1 group (SQSTM1, NBR1, OPTN, CALCOCO2, TAX1BP1, WDFY3)
- SQSTM1 group --- UBA52 group (UBA52, UBC, RPS27A, UBB, 105873007 [UBB_C])
- STX17 --- SNAP29
- SNAP29 --- VAMP8/105860870 [VAMP8]
- YKT6 --- SNAP29
- SNAP29 --- STX7
- GABARAPL1 group --- EPG5; PLEKHM1; VPS11 group (VPS11, VPS16, VPS18, VPS33A, VPS39, VPS41); BIRC6; GORASP1/GORASP2
- EPG5 --- RAB7A/RAB7B/105883796 [RAB7A]
- GORASP1/GORASP2 --- LAMP2/LAMP1
- VPS11 group --- RAB7A/RAB7B/105883796 [RAB7A]
- PLEKHM1 --- RAB7A/RAB7B/105883796 [RAB7A]

Genes
- UBA52 (105855017): ubiquitin-60S ribosomal protein L40 isoform X1 [K02927]
- PIK3R2 (105855026): phosphatidylinositol 3-kinase regulatory subunit beta [K02649]
- TANK (105855035): TRAF family member-associated NF-kappa-B activator isoform X1 [K12650]
- MAP1LC3B (105855051): microtubule-associated proteins 1A/1B light chain 3B [K10435]
- IGBP1 (105855331): immunoglobulin-binding protein 1 [K17606]
- STX7 (105855557): syntaxin-7 [K08488]
- DAPK1 (105855614): death-associated protein kinase 1 [K08803; EC 2.7.11.1]
- CTSV (105855641): cathepsin L1-like [K01365; EC 3.4.22.15]
- PIK3CA (105855821): phosphatidylinositol 4,5-bisphosphate 3-kinase catalytic subunit alpha isoform isoform X1 [K00922; EC 2.7.1.153]
- ULK2 (105856303): serine/threonine-protein kinase ULK2 isoform X1 [K08269; EC 2.7.11.1]
- WDR45 (105856411): WD repeat domain phosphoinositide-interacting protein 4 isoform X1 [K22991]
- WDR41 (105856525): WD repeat-containing protein 41 isoform X1 [K23610]
- TRAF6 (105856828): TNF receptor-associated factor 6 isoform X1 [K03175; EC 2.3.2.27]
- LAMP2 (105856953): lysosome-associated membrane glycoprotein 2 isoform X1 [K06528]
- CFLAR (105856964): CASP8 and FADD-like apoptosis regulator isoform X1 [K04724]
- KRAS (105857286): GTPase KRas isoform X1 [K07827]
- ATG9A (105857669): autophagy-related protein 9A isoform X1 [K17907]
- 105857697: tensin-1-like isoform X1 [K01110; EC 3.1.3.16, 3.1.3.48, 3.1.3.67]
- 105857855: cathepsin L1-like [K01365; EC 3.4.22.15]
- ZFYVE1 (105858144): zinc finger FYVE domain-containing protein 1 isoform X1 [K17603]
- PRKCQ (105858204): protein kinase C theta type [K18052; EC 2.7.11.13]
- YKT6 (105858408): synaptobrevin homolog YKT6 [K08516]
- GORASP1 (105858798): Golgi reassembly-stacking protein 1 isoform X1 [K26797]
- NBR1 (105859425): next to BRCA1 gene 1 protein isoform X1 [K17987]
- BECN1 (105859442): beclin-1 isoform X1 [K08334]
- ATG12 (105859520): ubiquitin-like protein ATG12 [K08336]
- TSC2 (105859584): tuberin isoform X1 [K07207]
- MLST8 (105859640): target of rapamycin complex subunit LST8 isoform X1 [K08266]
- PDPK1 (105859676): 3-phosphoinositide-dependent protein kinase 1 isoform X1 [K06276; EC 2.7.11.1]
- INS (105859822): insulin [K04526]
- CTSD (105859823): cathepsin D [K01379; EC 3.4.23.5]
- TSC1 (105859868): hamartin isoform X1 [K07206]
- MAPK8 (105860097): mitogen-activated protein kinase 8 isoform X1 [K04440; EC 2.7.11.24]
- ATG16L2 (105860298): autophagy-related protein 16-2 isoform X1 [K20868]
- UVRAG (105860307): UV radiation resistance-associated gene protein [K21249]
- STK11 (105860784): serine/threonine-protein kinase STK11 isoform X1 [K07298; EC 2.7.11.1]
- 105860870: vesicle-associated membrane protein 8-like [K08512]
- AKT1 (105861093): RAC-alpha serine/threonine-protein kinase isoform X1 [K04456; EC 2.7.11.1]
- HMGB1 (105861171): high mobility group protein B1 [K10802]
- WIPI1 (105861685): WD repeat domain phosphoinositide-interacting protein 1 [K17908]
- ERN1 (105861700): serine/threonine-protein kinase/endoribonuclease IRE1 isoform X1 [K08852; EC 2.7.11.1, 3.1.26.-]
- SH3GLB1 (105861773): endophilin-B1 isoform X1 [K11248]
- PRKACB (105861780): cAMP-dependent protein kinase catalytic subunit beta isoform X2 [K04345; EC 2.7.11.11]
- UBB (105861946): polyubiquitin-B [K08770]
- SMCR8 (105861975): Smith-Magenis syndrome chromosomal region candidate gene 8 protein [K23611]
- SUPT20H (105862078): transcription factor SPT20 homolog isoform X1 [K21245]
- PIK3CB (105862660): phosphatidylinositol 4,5-bisphosphate 3-kinase catalytic subunit beta isoform isoform X1 [K00922; EC 2.7.1.153]
- MRAS (105862669): ras-related protein M-Ras isoform X1 [K07831]
- IRS1 (105862871): insulin receptor substrate 1 [K16172]
- IRS4 (105863379): insulin receptor substrate 4 [K17446]
- ATG4A (105863441): cysteine protease ATG4A isoform X1 [K08342; EC 3.4.22.-]
- RRAGD (105863615): ras-related GTP-binding protein D [K16186]
- MAP3K7 (105863624): mitogen-activated protein kinase kinase kinase 7 isoform X1 [K04427; EC 2.7.11.25]
- 105863722: microtubule-associated proteins 1A/1B light chain 3C-like [K10435]
- MAP1LC3C (105863733): microtubule-associated proteins 1A/1B light chain 3C [K10435]
- AKT3 (105863738): RAC-gamma serine/threonine-protein kinase isoform X1 [K04456; EC 2.7.11.1]
- IRS2 (105864251): insulin receptor substrate 2 isoform X1 [K07187]
- MAPK10 (105864291): mitogen-activated protein kinase 8/9/10 (c-Jun N-terminal kinase) [K04440; EC 2.7.11.24]
- CTSB (105864815): cathepsin B [K01363; EC 3.4.22.1]
- ATG5 (105864958): autophagy protein 5 isoform X1 [K08339]
- DEPTOR (105865324): DEP domain-containing mTOR-interacting protein isoform X1 [K20402]
- AKT1S1 (105865626): proline-rich AKT1 substrate 1 isoform X1 [K16184]
- RRAS (105865643): ras-related protein R-Ras isoform X1 [K07829]
- MAPK9 (105865754): mitogen-activated protein kinase 9 isoform X1 [K04440; EC 2.7.11.24]
- TP53INP2 (105865822): tumor protein p53-inducible nuclear protein 2 isoform X1 [K21247]
- MAP1LC3A (105865824): microtubule-associated proteins 1A/1B light chain 3A [K10435]
- BCL2L1 (105865947): bcl-2-like protein 1 [K04570]
- VPS16 (105866051): vacuolar protein sorting-associated protein 16 homolog [K20180]
- RAB39B (105866119): ras-related protein Rab-39B [K07925]
- GABARAPL1 (105866301): gamma-aminobutyric acid receptor-associated protein-like 1 [K08341]
- ATG4B (105866388): cysteine protease ATG4B isoform X1 [K08342; EC 3.4.22.-]
- RRAGB (105867075): ras-related GTP-binding protein B isoform X1 [K16185]
- 105867140: bcl-2-like protein 1 [K04570]
- RPS6KB2 (105867475): ribosomal protein S6 kinase beta-2 [K04688; EC 2.7.11.1]
- ATG14 (105867661): beclin 1-associated autophagy-related key regulator isoform X1 [K17889]
- RAB8A (105867954): ras-related protein Rab-8A [K07901]
- PRKACA (105867963): cAMP-dependent protein kinase catalytic subunit alpha isoform X1 [K04345; EC 2.7.11.11]
- MAP2K1 (105868083): dual specificity mitogen-activated protein kinase kinase 1 [K04368; EC 2.7.12.2]
- DAPK2 (105868109): death-associated protein kinase 2 isoform X1 [K08803; EC 2.7.11.1]
- 105868385: insulin receptor substrate 3 [K17445]
- WIPI2 (105868428): WD repeat domain phosphoinositide-interacting protein 2 isoform X1 [K17908]
- RAB7B (105868893): ras-related protein Rab-7b [K07898]
- MTMR14 (105869056): myotubularin-related protein 14 isoform X7 [K18086; EC 3.1.3.64, 3.1.3.95]
- ITPR1 (105869384): LOW QUALITY PROTEIN: inositol 1,4,5-trisphosphate receptor type 1 [K04958]
- PPP2CA (105869976): serine/threonine-protein phosphatase 2A catalytic subunit alpha isoform [K04382; EC 3.1.3.16]
- DDIT4 (105870168): DNA damage-inducible transcript 4 protein [K08270]
- NRBF2 (105870250): nuclear receptor-binding factor 2 isoform X1 [K21246]
- PTEN (105870314): phosphatidylinositol 3,4,5-trisphosphate 3-phosphatase and dual-specificity protein phosphatase PTEN isoform X1 [K01110; EC 3.1.3.16, 3.1.3.48, 3.1.3.67]
- ATG101 (105870326): autophagy-related protein 101 [K19730]
- 105870495: bcl-2-like protein 1 [K04570]
- MAPK6 (105870697): mitogen-activated protein kinase 1/3 [K04371; EC 2.7.11.24]
- MTMR3 (105870916): myotubularin-related protein 3 isoform X1 [K18082; EC 3.1.3.48, 3.1.3.64, 3.1.3.95]
- MAPK3 (105871124): mitogen-activated protein kinase 3 [K04371; EC 2.7.11.24]
- C9orf72 (105871179): protein C9orf72 homolog [K23609]
- IGF1R (105871266): insulin-like growth factor 1 receptor isoform X1 [K05087; EC 2.7.10.1]
- MTMR4 (105871503): myotubularin-related protein 4 isoform X1 [K18082; EC 3.1.3.48, 3.1.3.64, 3.1.3.95]
- RAB1A (105871537): ras-related protein Rab-1A isoform X1 [K07874]
- LAMP1 (105871937): lysosome-associated membrane glycoprotein 1 [K06528]
- OPTN (105871996): optineurin isoform X1 [K19946]
- CALCOCO2 (105872219): calcium-binding and coiled-coil domain-containing protein 2 [K21348]
- RAB33B (105872355): ras-related protein Rab-33B [K07920]
- EIF2AK4 (105872427): eIF-2-alpha kinase GCN2 isoform X1 [K16196; EC 2.7.11.1]
- VPS18 (105872461): vacuolar protein sorting-associated protein 18 homolog [K20181]
- VPS39 (105872500): vam6/Vps39-like protein isoform X1 [K20183]
- PIK3R4 (105872695): phosphoinositide 3-kinase regulatory subunit 4 isoform X1 [K08333; EC 2.7.11.1]
- ATG4C (105872807): cysteine protease ATG4C isoform X1 [K08342; EC 3.4.22.-]
- 105873007: ubiquitin B/C [K08770]
- STX17 (105873774): syntaxin-17 [K08491]
- MAP2K2 (105873938): dual specificity mitogen-activated protein kinase kinase 2 [K04369; EC 2.7.12.2]
- DAPK3 (105873943): death-associated protein kinase 3 [K08803; EC 2.7.11.1]
- HRAS (105874032): GTPase HRas [K02833]
- RRAGA (105874131): ras-related GTP-binding protein A [K16185]
- RPS6KB1 (105874527): ribosomal protein S6 kinase beta-1 isoform X1 [K04688; EC 2.7.11.1]
- VMP1 (105874759): vacuole membrane protein 1 isoform X1 [K21248]
- MAPK10 (105874790): mitogen-activated protein kinase 10 isoform X1 [K04440; EC 2.7.11.24]
- WDFY3 (105874801): WD repeat and FYVE domain-containing protein 3 [K22262]
- PRKCD (105875067): protein kinase C delta type isoform X1 [K06068; EC 2.7.11.13]
- GABARAPL2 (105875460): gamma-aminobutyric acid receptor-associated protein-like 2 [K08341]
- 105875612: high mobility group protein B1 [K10802]
- TAX1BP1 (105875934): tax1-binding protein 1 isoform X2 [K21347]
- VPS11 (105876025): vacuolar protein sorting-associated protein 11 homolog [K20179]
- VAMP8 (105876593): vesicle-associated membrane protein 8 [K08512]
- EIF2AK3 (105876638): eukaryotic translation initiation factor 2-alpha kinase 3 [K08860; EC 2.7.11.1]
- BCL2 (105876728): apoptosis regulator Bcl-2 [K02161]
- AKT2 (105876768): RAC-beta serine/threonine-protein kinase isoform X1 [K04456; EC 2.7.11.1]
- PIK3R3 (105877483): phosphatidylinositol 3-kinase regulatory subunit gamma isoform X1 [K02649]
- SNAP29 (105877779): synaptosomal-associated protein 29 [K08509]
- MAPK1 (105877796): mitogen-activated protein kinase 1 [K04371; EC 2.7.11.24]
- GABARAP (105877898): gamma-aminobutyric acid receptor-associated protein [K08341]
- WDR45B (105878085): WD repeat domain phosphoinositide-interacting protein 3 isoform X1 [K22991]
- VPS41 (105878260): vacuolar protein sorting-associated protein 41 homolog [K20184]
- HIF1A (105878319): hypoxia-inducible factor 1-alpha isoform X1 [K08268]
- PRKAA1 (105878394): 5'-AMP-activated protein kinase catalytic subunit alpha-1 isoform X2 [K07198; EC 2.7.11.31]
- RPS27A (105878428): ubiquitin-40S ribosomal protein S27a [K02977]
- BAD (105878474): bcl2-associated agonist of cell death [K02158]
- ATG2A (105878494): autophagy-related protein 2 homolog A isoform X1 [K17906]
- NRAS (105878710): GTPase NRas [K07828]
- ULK1 (105879455): serine/threonine-protein kinase ULK1 [K21357; EC 2.7.11.1]
- RRAGC (105879551): ras-related GTP-binding protein C isoform X1 [K16186]
- RUBCN (105879751): run domain Beclin-1-interacting and cysteine-rich domain-containing protein [K19330]
- RRAS2 (105880000): ras-related protein R-Ras2 [K07830]
- EIF2S1 (105880242): LOW QUALITY PROTEIN: eukaryotic translation initiation factor 2 subunit 1 [K03237]
- BNIP3 (105880309): BCL2/adenovirus E1B 19 kDa protein-interacting protein 3 [K15464]
- GORASP2 (105880708): Golgi reassembly-stacking protein 2 [K26797]
- UBC (105880847): ubiquitin-large subunit ribosomal protein L40e [K02927]
- VPS33A (105880891): LOW QUALITY PROTEIN: vacuolar protein sorting-associated protein 33A [K20182]
- CAMKK2 (105880914): calcium/calmodulin-dependent protein kinase kinase 2 isoform X1 [K07359; EC 2.7.11.17]
- TBK1 (105880966): serine/threonine-protein kinase TBK1 isoform X1 [K05410; EC 2.7.11.10]
- PIK3R1 (105881219): phosphatidylinositol 3-kinase regulatory subunit alpha isoform X1 [K02649]
- 105881337: cathepsin L1 [K01365; EC 3.4.22.15]
- PPP2CB (105882048): serine/threonine-protein phosphatase 2A catalytic subunit beta isoform [K04382; EC 3.1.3.16]
- ATG10 (105882205): ubiquitin-like-conjugating enzyme ATG10 isoform X1 [K17888]
- 105882308: transcription factor SPT20 homolog [K21245]
- PRKAA2 (105882576): 5'-AMP-activated protein kinase catalytic subunit alpha-2 [K07198; EC 2.7.11.31]
- ATG7 (105882655): ubiquitin-like modifier-activating enzyme ATG7 isoform X1 [K08337]
- RAF1 (105882676): RAF proto-oncogene serine/threonine-protein kinase isoform X1 [K04366; EC 2.7.11.1]
- RAB7A (105882988): ras-related protein Rab-7a [K07897; EC 3.6.5.2]
- ATG9B (105883170): autophagy-related protein 9B isoform X2 [K17907]
- RHEB (105883192): GTP-binding protein Rheb isoform X1 [K07208]
- PLEKHM1 (105883599): pleckstrin homology domain-containing family M member 1 isoform X1 [K23282]
- 105883796: ras-related protein Rab-7a-like [K07897; EC 3.6.5.2]
- ATG3 (105883910): ubiquitin-like-conjugating enzyme ATG3 [K08343]
- BIRC6 (105884475): baculoviral IAP repeat-containing protein 6 isoform X1 [K10586; EC 2.3.2.23]
- RPTOR (105884979): LOW QUALITY PROTEIN: regulatory-associated protein of mTOR [K07204]
- AMBRA1 (105885026): activating molecule in BECN1-regulated autophagy protein 1 isoform X1 [K17985]
- ATG13 (105885072): autophagy-related protein 13 isoform X1 [K08331]
- SQSTM1 (105885196): sequestosome-1 isoform X1 [K14381]
- RB1CC1 (105885261): RB1-inducible coiled-coil protein 1 isoform X1 [K17589]
- PIK3C3 (105885389): phosphatidylinositol 3-kinase catalytic subunit type 3 [K00914; EC 2.7.1.137]
- EPG5 (105885406): ectopic P granules protein 5 homolog isoform X1 [K23883]
- ATG4D (105885584): cysteine protease ATG4D [K08342; EC 3.4.22.-]
- ATG2B (105885803): autophagy-related protein 2 homolog B isoform X1 [K17906]
- MTOR (105886039): serine/threonine-protein kinase mTOR isoform X1 [K07203; EC 2.7.11.1]
- PIK3CD (105886063): phosphatidylinositol 4,5-bisphosphate 3-kinase catalytic subunit delta isoform isoform X1 [K00922; EC 2.7.1.153]
- ATG16L1 (105886147): autophagy-related protein 16-1 isoform X1 [K17890]

Compounds on the reference map, across all species
GDP; GTP; Phosphatidylethanolamine; 1-Phosphatidyl-D-myo-inositol; 1-Phosphatidyl-1D-myo-inositol 3-phosphate; Phosphatidylinositol-3,4,5-trisphosphate

Related pathways
- MAPK signaling pathway; Protein processing in endoplasmic reticulum; Lysosome; mTOR signaling pathway; AMPK signaling pathway; Insulin signaling pathway
